Organism: Camelus ferus. Proteins placed by automatic annotation (unreviewed entries).

Member: molybdopterin synthase (EC 2.8.1.12). Genes: MOCS2 (A0A8B6YGR7)
  2 [molybdopterin-synthase sulfur-carrier protein]-C-terminal-Gly-aminoethanethioate + cyclic pyranopterin phosphate + H2O = molybdopterin + 2 [molybdopterin-synthase sulfur-carrier protein]-C-terminal Gly-Gly + 2 H(+) [RHEA:26333]
Member: molybdopterin molybdotransferase (EC 2.10.1.1); molybdopterin adenylyltransferase (EC 2.7.7.75). Genes: GPHN (A0A8B8T766)
  adenylyl-molybdopterin + molybdate = Mo-molybdopterin + AMP + H(+) [RHEA:35047]
  molybdopterin + ATP + H(+) = adenylyl-molybdopterin + diphosphate [RHEA:31331]
Member: molybdopterin-synthase adenylyltransferase (EC 2.7.7.80); molybdopterin synthase sulfurtransferase (EC 2.8.1.11). Genes: MOCS3 (S9YWE5)
  [molybdopterin-synthase sulfur-carrier protein]-C-terminal Gly-Gly + ATP + H(+) = [molybdopterin-synthase sulfur-carrier protein]-C-terminal Gly-Gly-AMP + diphosphate [RHEA:43616]
  [molybdopterin-synthase sulfur-carrier protein]-C-terminal Gly-Gly-AMP + S-sulfanyl-L-cysteinyl-[cysteine desulfurase] + AH2 = [molybdopterin-synthase sulfur-carrier protein]-C-terminal-Gly-aminoethanethioate + L-cysteinyl-[cysteine desulfurase] + A + AMP + 2 H(+) [RHEA:48612]
Member: cyclic pyranopterin monophosphate synthase (EC 4.6.1.17); GTP 3',8-cyclase (EC 4.1.99.22). Genes: MOCS1 (A0A8B8RNK3)
  (8S)-3',8-cyclo-7,8-dihydroguanosine 5'-triphosphate = cyclic pyranopterin phosphate + diphosphate [RHEA:49580]
  GTP + AH2 + S-adenosyl-L-methionine = (8S)-3',8-cyclo-7,8-dihydroguanosine 5'-triphosphate + 5'-deoxyadenosine + L-methionine + A + H(+) [RHEA:49576]

Pathway: molybdopterin biosynthesis (cofactor biosynthesis) in Camelus ferus.
